Organism: Oryza alta
Source: MapMan bin assignment (PLAZA 5.0)

Methionyl-tRNA formyltransferase (2):
GWHGAZTO004458, GWHGAZTO056811

Factor (4):
GWHGAZTO098691, GWHGAZTO085221, GWHGAZTO052280, GWHGAZTO036331

Factor (4):
GWHGAZTO067906, GWHGAZTO072838, GWHGAZTO016124, GWHGAZTO021229

MapMan bin: Protein biosynthesis > organelle machinery > translation initiation
Identifier: 17.7.3
Parent bin: Protein biosynthesis > organelle machinery
Child terms with annotated genes: Protein biosynthesis > organelle machinery > translation initiation > methionyl-tRNA formyltransferase (2); Protein biosynthesis > organelle machinery > translation initiation > initiation factor (IF-2) (4); Protein biosynthesis > organelle machinery > translation initiation > initiation factor (IF-3) (4)
